# Base excision repair - Sulfurimonas autotrophica
KEGG pathway sua03410
Organism: Sulfurimonas autotrophica (Prokaryotes > Bacteria > Campylobacterota > Sulfurimonas)
Genes are placed on KEGG's reference pathway by orthology. The organism may not use every step.
Class: Genetic Information Processing > Replication and repair

Genes
* Saut_1678: endonuclease III [K10773; EC 3.2.2.-, 4.2.99.18]
* Saut_0720: Uracil-DNA glycosylase [K03648; EC 3.2.2.27]
* Saut_2035: HhH-GPD family protein [K03575; EC 3.2.2.31]
* Saut_1300: Uracil-DNA glycosylase superfamily [K21929; EC 3.2.2.27]
* Saut_1259: exodeoxyribonuclease III [K01142; EC 3.1.11.2]
* Saut_1838: Endonuclease IV [K01151; EC 3.1.21.2]
* Saut_2143: single-stranded-DNA-specific exonuclease RecJ [K07462; EC 3.1.-.-]
* Saut_0884: DNA ligase, NAD-dependent [K01972; EC 6.5.1.2]
